Phosphatidylinositol phosphate biosynthesis in Sinocyclocheilus anshuiensis

Class: Phospholipid metabolism. Proteins placed by automatic annotation (unreviewed entries).

Member: phosphatidylinositol-4,5-bisphosphate 3-kinase (EC 2.7.1.153). Genes: LOC107656384 (A0A671KA68), zgc:158659 (A0A671P774), LOC107685965 (A0A671S347), LOC107671515 (A0A671SG71), pik3cb (A0A671T2X4)
  a 1,2-diacyl-sn-glycero-3-phospho-(1D-myo-inositol-4,5-bisphosphate) + ATP = a 1,2-diacyl-sn-glycero-3-phospho-(1D-myo-inositol-3,4,5-trisphosphate) + ADP + H(+) [RHEA:21292]
Member: phosphatidylinositol-4,5-bisphosphate 3-kinase (EC 2.7.1.153); phosphatidylinositol 3-kinase (EC 2.7.1.137). Genes: LOC107681979 (A0A671L1H5), LOC107695767 (A0A671TAD6)
  a 1,2-diacyl-sn-glycero-3-phospho-(1D-myo-inositol-4,5-bisphosphate) + ATP = a 1,2-diacyl-sn-glycero-3-phospho-(1D-myo-inositol-3,4,5-trisphosphate) + ADP + H(+) [RHEA:21292]
  a 1,2-diacyl-sn-glycero-3-phospho-(1D-myo-inositol) + ATP = a 1,2-diacyl-sn-glycero-3-phospho-(1D-myo-inositol-3-phosphate) + ADP + H(+) [RHEA:12709]
Member: phosphatidylinositol-4,5-bisphosphate 3-kinase (EC 2.7.1.153); phosphatidylinositol 3-kinase (EC 2.7.1.137). Genes: LOC107681979 (A0A671L3Q2)
  a 1,2-diacyl-sn-glycero-3-phospho-(1D-myo-inositol-4,5-bisphosphate) + ATP = a 1,2-diacyl-sn-glycero-3-phospho-(1D-myo-inositol-3,4,5-trisphosphate) + ADP + H(+) [RHEA:21292]
  a 1,2-diacyl-sn-glycero-3-phospho-(1D-myo-inositol) + ATP = a 1,2-diacyl-sn-glycero-3-phospho-(1D-myo-inositol-3-phosphate) + ADP + H(+) [RHEA:12709]
  1-octadecanoyl-2-(5Z,8Z,11Z,14Z)-eicosatetraenoyl-sn-glycero-3-phospho-1D-myo-inositol 4,5-bisphosphate + ATP = 1-octadecanoyl-2-(5Z,8Z,11Z,14Z-eicosatetraenoyl)-sn-glycero-3-phospho-(1D-myo-inositol 3,4,5-triphosphate) + ADP + H(+) [RHEA:43396]
Member: phosphatidylinositol-4,5-bisphosphate 3-kinase (EC 2.7.1.153); non-specific serine/threonine protein kinase (EC 2.7.11.1); phosphatidylinositol 3-kinase (EC 2.7.1.137); phosphatidylinositol-4-phosphate 3-kinase (EC 2.7.1.154). Genes: LOC107656384 (A0A671K4N2), LOC107658948 (A0A671T465)
  a 1,2-diacyl-sn-glycero-3-phospho-(1D-myo-inositol-4,5-bisphosphate) + ATP = a 1,2-diacyl-sn-glycero-3-phospho-(1D-myo-inositol-3,4,5-trisphosphate) + ADP + H(+) [RHEA:21292]
  L-seryl-[protein] + ATP = O-phospho-L-seryl-[protein] + ADP + H(+) [RHEA:17989]
  a 1,2-diacyl-sn-glycero-3-phospho-(1D-myo-inositol) + ATP = a 1,2-diacyl-sn-glycero-3-phospho-(1D-myo-inositol-3-phosphate) + ADP + H(+) [RHEA:12709]
  a 1,2-diacyl-sn-glycero-3-phospho-(1D-myo-inositol 4-phosphate) + ATP = a 1,2-diacyl-sn-glycero-3-phospho-(1D-myo-inositol-3,4-bisphosphate) + ADP + H(+) [RHEA:18373]
Member: phosphatidylinositol-4,5-bisphosphate 3-kinase (EC 2.7.1.153); non-specific serine/threonine protein kinase (EC 2.7.11.1); phosphatidylinositol 3-kinase (EC 2.7.1.137). Genes: LOC107685965 (A0A671S5C7)
  a 1,2-diacyl-sn-glycero-3-phospho-(1D-myo-inositol-4,5-bisphosphate) + ATP = a 1,2-diacyl-sn-glycero-3-phospho-(1D-myo-inositol-3,4,5-trisphosphate) + ADP + H(+) [RHEA:21292]
  L-seryl-[protein] + ATP = O-phospho-L-seryl-[protein] + ADP + H(+) [RHEA:17989]
  a 1,2-diacyl-sn-glycero-3-phospho-(1D-myo-inositol) + ATP = a 1,2-diacyl-sn-glycero-3-phospho-(1D-myo-inositol-3-phosphate) + ADP + H(+) [RHEA:12709]
  1-octadecanoyl-2-(5Z,8Z,11Z,14Z)-eicosatetraenoyl-sn-glycero-3-phospho-1D-myo-inositol 4,5-bisphosphate + ATP = 1-octadecanoyl-2-(5Z,8Z,11Z,14Z-eicosatetraenoyl)-sn-glycero-3-phospho-(1D-myo-inositol 3,4,5-triphosphate) + ADP + H(+) [RHEA:43396]
  1,2-dioctanoyl-sn-glycero-3-phospho-(1D-myo-inositol-4,5-bisphosphate) + ATP = 1,2-dioctanoyl-sn-glycero-3-phospho-(1D-myo-inositol-3,4,5-trisphosphate) + ADP + H(+) [RHEA:55632]
Member: phosphatidylinositol-4,5-bisphosphate 3-kinase (EC 2.7.1.153); non-specific serine/threonine protein kinase (EC 2.7.11.1); phosphatidylinositol 3-kinase (EC 2.7.1.137). Genes: zgc:158659 (A0A671P755), pik3ca (A0A671RDC3)
  a 1,2-diacyl-sn-glycero-3-phospho-(1D-myo-inositol-4,5-bisphosphate) + ATP = a 1,2-diacyl-sn-glycero-3-phospho-(1D-myo-inositol-3,4,5-trisphosphate) + ADP + H(+) [RHEA:21292]
  L-seryl-[protein] + ATP = O-phospho-L-seryl-[protein] + ADP + H(+) [RHEA:17989]
  1-octadecanoyl-2-(5Z,8Z,11Z,14Z)-eicosatetraenoyl-sn-glycero-3-phospho-1D-myo-inositol 4,5-bisphosphate + ATP = 1-octadecanoyl-2-(5Z,8Z,11Z,14Z-eicosatetraenoyl)-sn-glycero-3-phospho-(1D-myo-inositol 3,4,5-triphosphate) + ADP + H(+) [RHEA:43396]
  a 1,2-diacyl-sn-glycero-3-phospho-(1D-myo-inositol) + ATP = a 1,2-diacyl-sn-glycero-3-phospho-(1D-myo-inositol-3-phosphate) + ADP + H(+) [RHEA:12709]
  1,2-dioctanoyl-sn-glycero-3-phospho-(1D-myo-inositol-4,5-bisphosphate) + ATP = 1,2-dioctanoyl-sn-glycero-3-phospho-(1D-myo-inositol-3,4,5-trisphosphate) + ADP + H(+) [RHEA:55632]
Member: phosphatidylinositol-4,5-bisphosphate 3-kinase (EC 2.7.1.153). Genes: LOC107681979 (A0A671L1H8), LOC107671515 (A0A671SH37), pik3cb (A0A671SZ51), LOC107695767 (A0A671T7E7)
  a 1,2-diacyl-sn-glycero-3-phospho-(1D-myo-inositol-4,5-bisphosphate) + ATP = a 1,2-diacyl-sn-glycero-3-phospho-(1D-myo-inositol-3,4,5-trisphosphate) + ADP + H(+) [RHEA:21292]
  1-octadecanoyl-2-(5Z,8Z,11Z,14Z)-eicosatetraenoyl-sn-glycero-3-phospho-1D-myo-inositol 4,5-bisphosphate + ATP = 1-octadecanoyl-2-(5Z,8Z,11Z,14Z-eicosatetraenoyl)-sn-glycero-3-phospho-(1D-myo-inositol 3,4,5-triphosphate) + ADP + H(+) [RHEA:43396]
Member: phosphatidylinositol-4,5-bisphosphate 3-kinase (EC 2.7.1.153); phosphatidylinositol 3-kinase (EC 2.7.1.137). Genes: LOC107681979 (A0A671L2C5), LOC107695767 (A0A671T7D3)
  a 1,2-diacyl-sn-glycero-3-phospho-(1D-myo-inositol-4,5-bisphosphate) + ATP = a 1,2-diacyl-sn-glycero-3-phospho-(1D-myo-inositol-3,4,5-trisphosphate) + ADP + H(+) [RHEA:21292]
  1-octadecanoyl-2-(5Z,8Z,11Z,14Z)-eicosatetraenoyl-sn-glycero-3-phospho-1D-myo-inositol 4,5-bisphosphate + ATP = 1-octadecanoyl-2-(5Z,8Z,11Z,14Z-eicosatetraenoyl)-sn-glycero-3-phospho-(1D-myo-inositol 3,4,5-triphosphate) + ADP + H(+) [RHEA:43396]
  a 1,2-diacyl-sn-glycero-3-phospho-(1D-myo-inositol) + ATP = a 1,2-diacyl-sn-glycero-3-phospho-(1D-myo-inositol-3-phosphate) + ADP + H(+) [RHEA:12709]
